Glycolysis in Kangiella koreensis DSM 16069

Genome GCF_000024085.1 (Gammaproteobacteria); 9 of 18 orthologous groups present.

- PfkA, 6-phosphofructokinase, ATP- or PPi-dependent (COG0205; EC 2.7.1.11;EC 2.7.1.90): KKOR_RS03015 (WP_012800535.1, 421 aa)
- RbsK, 6-phosphofructokinase, ribokinase family (COG0524; EC 2.7.1.11): KKOR_RS04790 (WP_012800886.1, 335 aa)
- Fba, Fructose bisphosphate aldolase, class II (COG0191; EC 4.1.2.13): KKOR_RS12450 (WP_015781494.1, 354 aa)
- TpiA, Triosephosphate isomerase (COG0149; EC 5.3.1.1): KKOR_RS11825 (WP_015781367.1, 250 aa)
- GapA, Glyceraldehyde-3-phosphate dehydrogenase (COG0057; EC 1.2.1.12): KKOR_RS12460 (WP_015781496.1, 333 aa)
- Pgk, 3-phosphoglycerate kinase (COG0126; EC 2.7.2.3): KKOR_RS12455 (WP_015781495.1, 392 aa)
- GpmI, Phosphoglycerate mutase, BPG-independent (COG0696; EC 5.4.2.12): KKOR_RS11550 (WP_015781313.1, 511 aa)
- Eno, Enolase (COG0148; EC 4.2.1.11): KKOR_RS04270 (WP_012800785.1, 424 aa)
- PykF, Pyruvate kinase (COG0469; EC 2.7.1.40): KKOR_RS07820 (WP_015780577.1, 481 aa)
Not found in this genome: Glk (COG0837), Hxk (COG5026), Pgi (COG0166), OxdD (COG2140), Pfk2 (COG4809), Fba1 (COG3588), FbaB (COG1830), GpmA (COG0588), ApgM (COG3635)
